A KEGG organism pathway
Organism: Oryza sativa japonica (Japanese rice) (Eukaryotes > Plants > Monocots > Grass family)
Projected from a reference pathway through KEGG orthologs, so not all of it need apply to this organism.

Reaction sequence 1 (genes listed for only part of it)
1) Pyruvate => (R)-2-Methylmalate. Reaction R07399. No gene is listed for this step.
2) (R)-2-Methylmalate <=> 2-Methylmaleate. (R)-2-Methylmalate <=> 2-Methylmaleate + H2O (R03896, EC 4.2.1.35). Catalysed by 3-isopropylmalate/(R)-2-methylmalate dehydratase large subunit: 4328147; 3-isopropylmalate/(R)-2-methylmalate dehydratase small subunit: 4330192.
3) 2-Methylmaleate <=> D-erythro-3-Methylmalate. 2-Methylmaleate + H2O <=> D-erythro-3-Methylmalate (R03898, EC 4.2.1.35). Catalysed by 3-isopropylmalate/(R)-2-methylmalate dehydratase large subunit: 4328147; 3-isopropylmalate/(R)-2-methylmalate dehydratase small subunit: 4330192.
4) D-erythro-3-Methylmalate <=> 2-Oxobutanoate. 2-Oxobutanoate + CO2 + NADH + H+ <=> D-erythro-3-Methylmalate + NAD+ (R00994, EC 1.1.1.85). Catalysed by 3-isopropylmalate dehydrogenase: 4333613.

Further reactions
Pyruvate => (S)-2-Acetolactate. (S)-2-Acetolactate + CO2 <=> 2 Pyruvate (R00226, EC 2.2.1.6). Catalysed by acetolactate synthase I/II/III large subunit: 107276121, ALS (4329450), ALS2 (4335672); acetolactate synthase I/III small subunit: 4329938, 4350218.

The pathway described above: C5-Branched dibasic acid metabolism - Oryza sativa japonica (Japanese rice)
KEGG pathway osa00660
Class: Metabolism > Carbohydrate metabolism
